Organism: Tarenaya hassleriana
Source: MapMan bin assignment (PLAZA 5.0)

Genes assigned to this bin (2):
- THA.LOC104804585
- THA.LOC104819349

MapMan bin: External stimuli response > light > UV-B light > photoreceptor (UVR8)
Identifier: 26.1.3.1
Parent bin: External stimuli response > light > UV-B light
